One subsystem of EMBL GEMs Microbacterium foliorum DSM 12966, a genome-scale metabolic model of Microbacterium foliorum DSM 12966: 3 reactions and 3 genes.
The model file names no subsystems; reactions are grouped by the subsystem or pathway that their identifiers have in BiGG, VMH, KEGG or MetaCyc, so a group may be only a fragment of its pathway.

1. Adenylate kinase (Inorganic triphosphate), EC 2.7.4.3
   AMP + Inorganic triphosphate <=> ADP + Diphosphate  (cytosol)
   Genes: DXT68_RS13130

2. CTP synthase  NH3, EC 6.3.4.2
   ATP + Ammonium + UTP => ADP + CTP + 2 H+ + Phosphate  (cytosol)
   Genes: pyrG

3. 5-Methylcytosine aminohydrolase, EC 3.5.4.1
   H+ + H2O + 5-Methylcytosine <=> Ammonium + Thymine  (cytosol)
   Genes: tadA

Subsystem: Nucleotide Metabolism